# Selenocompound metabolism - Bifidobacterium coryneforme
KEGG pathway bcor00450
Organism: Bifidobacterium coryneforme (Prokaryotes > Bacteria > Actinomycetota > Bifidobacterium)
The steps and any description are KEGG's general ones. This genome's genes are matched to them by orthology.
Class: Metabolism > Metabolism of other amino acids

## Reactions
* L-Selenocysteine => L-Alanine + Hydrogen selenide. L-Selenocysteine + Reduced acceptor <=> Hydrogen selenide + L-Alanine + Acceptor (R03599, EC 4.4.1.16). Catalysed by cysteine desulfurase / selenocysteine lyase: BCOR_0756.
* L-Selenocystathionine => Selenohomocysteine. L-Selenocystathionine + H2O <=> Selenohomocysteine + Ammonia + Pyruvate (R04941, EC 4.4.1.13). Catalysed by cysteine-S-conjugate beta-lyase: BCOR_1071.
* Selenohomocysteine => L-Selenomethionine. Selenohomocysteine + 5-Methyltetrahydropteroyltri-L-glutamate <=> L-Selenomethionine + Tetrahydropteroyltri-L-glutamate (R09365, EC 2.1.1.14). Catalysed by 5-methyltetrahydropteroyltriglutamate--homocysteine methyltransferase: BCOR_0727.
* L-Selenomethionine => Selenomethionyl-tRNA(Met). ATP + L-Selenomethionine + tRNA(Met) <=> AMP + Diphosphate + Selenomethionyl-tRNA(Met) (R04773, EC 6.1.1.10). Catalysed by methionyl-tRNA synthetase: BCOR_0169.
* Selenite => Hydrogen selenide. Hydrogen selenide + 3 NADP+ + 3 H2O <=> Selenite + 3 NADPH + 5 H+ (R03596, EC 1.8.1.9). Catalysed by thioredoxin reductase (NADPH): BCOR_0029, BCOR_0081.
* Methylselenic acid => Methaneselenol. 2 NADPH + 2 H+ + Methylselenic acid <=> 2 NADP+ + 2 H2O + Methaneselenol (R09372, EC 1.8.1.9). Catalysed by thioredoxin reductase (NADPH): BCOR_0029, BCOR_0081.
